Solute transport > primary active transport > V-type ATPase complex > peripheral V1 subcomplex > subunit A
Cucumis sativus, MapMan bin assignment (MapMan store resource 536)

Identifier: 24.1.1.2.1
Parent bin: Solute transport > primary active transport > V-type ATPase complex > peripheral V1 subcomplex

Genes assigned to this bin (1):
- csav3_7g033710
